Carbohydrate-active enzymes of one genome, by CAZy family (locus or protein name [GenBank protein]).
Glycoside Hydrolases (GH) in 11 proteins; GlycosylTransferases (GT) in 30 proteins; Carbohydrate Esterases (CE) in 2 proteins; Carbohydrate-Binding Modules (CBM) in 8 proteins

GH13
  M8233_01685 [URI28555.1]
  M8233_00715 [URI28379.1]
  M8233_01755 (TreY) [URI28565.1]
GH15
  M8233_08550 [URI27756.1]
GH65
  M8233_10435 [URI28107.1]
GH77+GT4
  M8233_05565 (MalQ) [URI29252.1]
GHnc+CBM50
  M8233_06880 [URI27440.1]
GT2
  M8233_10150 (CrtX) [URI28056.1]
  M8233_09430 [URI27925.1]
  M8233_09420 [URI27923.1]
  M8233_05685 [URI27223.1]
  M8233_02525 [URI28703.1]
  M8233_02600 [URI28718.1]
  M8233_02565 [URI28711.1]
  M8233_02585 [URI28715.1]
GT4
  M8233_05535 (GlgA) [URI29246.1]
  M8233_09440 [URI27927.1]
  M8233_02570 [URI28712.1]
  M8233_02010 [URI28610.1]
  M8233_03080 [URI28803.1]
  M8233_04200 [URI29005.1]
  M8233_03095 [URI28804.1]
  M8233_02550 [URI28708.1]
  M8233_02605 (fragment) [URI28719.1]
  M8233_02560 [URI28710.1]
  M8233_04205 [URI29006.1]
GT4+GT4
  M8233_02590 (fragment) [URI28716.1]
  M8233_04220 [URI29009.1]
GT11
  M8233_02575 (fragment) [URI28713.1]
GT25
  M8233_02515 [URI28701.1]
GT28
  M8233_06525 (MurG) [URI27383.1]
GT39
  M8233_02440 [URI28687.1]
GT51
  M8233_08770 [URI27799.1]
GT119
  M8233_06530 (FtsW) [URI27384.1]
  M8233_00110 [URI28270.1]
GTnc
  M8233_00265 [URI28298.1]
CE9
  M8233_03990 [URI28968.1]
CE14
  M8233_02325 (McA) [URI28666.1]
CBM48+GH13
  M8233_08005 (GlgX) [URI27657.1]
  M8233_01690 (GlgB) [URI28556.1]
  M8233_01760 (TreZ) [URI28566.1]
CBM50+CBM50
  M8233_03090 [URI29279.1]
CBM50+CBM50+CBM50
  M8233_03515 [URI28883.1]
CBM50+CBM50+CBM50+CBM50
  M8233_09585 [URI27952.1]
CBM50+CBM50+CBM50+GH23
  M8233_06595 [URI27396.1]

This is Micrococcus yunnanensis TT9.